Sulfur metabolism in Eggerthella guodeyinii
Subsystem of 2690837.3 (emmamglass/ProbioticsAndWomensHealth), a genome-scale metabolic model of Eggerthella guodeyinii. It holds 8 reactions and 78 genes.
The model file names no subsystems; reactions are grouped by the subsystem or pathway that their identifiers have in BiGG, VMH, KEGG or MetaCyc, so a group may be only a fragment of its pathway.
Gene identifiers with a prefix, such as cua:CU7111_0812, appear to be sequence matches in KEGG and can belong to other species.

1. dimethyl sulfide:menaquinone oxidoreductase (rxn16343_c), EC 1.8.5.3
   Methyl sulfide + mql7 + H2O <-> DMSO + Menaquinol  (cytosol)
   Genes: cua:CU7111_0812 or hme:HFX_2207 or ddh:Desde_1874 or hhsr:HSR6_0501 or fes:HER31_04935 or hsn:DV733_12500 or sbj:CF168_01435 or lpil:LIP_0374 or hale:G3A49_07265 or eyy:EGYY_23470 or dmi:Desmer_4099 or vsh:BSZ05_00315 or dsy:DSY1251 or baci:B1NLA3E_19165 or hvo:HVO_B0363 or dvm:DvMF_1612 or aeq:AEQU_0197 or hsn:DV733_15210 or ele:Elen_0464 or sutt:SUTMEG_16920 or hala:Hrd1104_12380 or kmi:VW41_07160 or hab:SG26_16945 or halq:Hrr1229_017710 or eyy:EGYY_26100 or ele:Elen_0463 or ele:Elen_0423 or cui:AFK65_09730 or aio:EXH44_09510 or actc:CHIBA101_0403 or hme:HFX_2209 or lri:NCTC12151_03035 or ecln:ECNIH4_06270 or enl:A3UG_07500 or hlc:CHINAEXTREME00285 or nat:NJ7G_4126 or baci:B1NLA3E_19160 or gpa:GPA_10040 or eyy:EGYY_10110 or ele:Elen_0424 or pmib:BB2000_1210 or vaf:D1115_21315 or ele:Elen_0466 or hlc:CHINAEXTREME20680 or sse:Ssed_0349 or vaf:D1115_21320 or sth:STH2332 or aeq:AEQU_0195 or rge:RGE_20300 or ele:Elen_2790 or fsl:EJO69_07375 or ppr:PBPRB0329 or hmu:Hmuk_3264 or loki:Lokiarch_16140 or pala:CO695_04055 or bto:WQG_10790 or dhd:Dhaf_2345

2. 3'-Phospho-5'-Adenylyl Sulfate 3'-Phosphohydrolase (rxn33222_c), EC 3.1.3.7
   H2O + 3-phosphoadenylylsulfate -> Phosphate + APS  (cytosol)
   Genes: ele:Elen_1808

3. Amp,Sulfite:Acceptor Oxidoreductase (Adenosine-5'-Phosphosulfate-Forming) (rxn11934_c), EC 1.8.99.2
   APS + FADH2 -> FAD + Sulfite + AMP + H+  (cytosol)
   Genes: str:Sterm_3521

4. Sulfite:ferricytochrome-c oxidoreductase (rxn00378_c), EC 1.8.2.1
   H2O + Sulfite + 2 Cytochrome c3+ <-> Sulfate + 3 H+ + 2 Cytochrome c2+  (cytosol)
   Genes: ais:BUW96_27210 or ccup:BKK81_25375 or lne:FZC33_04945 or cuh:BJN34_25440 or pspu:NA29_03510 or pnu:Pnuc_1487 or rsn:RSPO_c02554 or axo:NH44784_018901 or sphb:EP837_03531 or dih:G7047_21770 or amim:MIM_c12620 or miv:C4E04_02845 or brk:CWS35_38115 or rme:Rmet_4891

5. Sulfite oxidase (rxn32966_c), EC 1.8.3.1
   H2O + O2 + Sulfite -> H2O2 + Sulfate + H+  (cytosol)
   Genes: nja:NSJP_1095 or puf:UFO1_1450 or mur:EQY75_08265

6. Phosphoadenylyl-Sulfate Reductase (Thioredoxin) (rxn33736_c), EC 1.8.4.8
   3-phosphoadenylylsulfate + trdrd <-> Adenosine 3-5-bisphosphate + H+ + Sulfite + trdox  (cytosol)
   Genes: pfm:Pyrfu_1433

7. alkanesulfonate, reduced-FMN:oxygen oxidoreductase (rxn07204_c), EC 1.14.14.5
   Alkanesulfonate + O2 + FMNH2 <-> H2O + FMN + Sulfite + RCHO  (cytosol)
   Genes: ppse:BN5_4164

8. L-Homocysteine Hydrogen-Sulfide-Lyase (Deaminating; 2-Oxobutanoate-Forming) (rxn00949_c), EC 4.4.1.2
   H2O + Homocysteine -> NH3 + H+ + 2-Oxobutyrate + H2S  (cytosol)